MapMan bin: Chromatin organisation > chromatin structure > DNA bridging
Species: Solanum tuberosum
Database: MapMan bin assignment (PLAZA 5.0)
Identifier: 12.1.2
Parent bin: Chromatin organisation > chromatin structure
Child terms with annotated genes: Chromatin organisation > chromatin structure > DNA bridging > linker histone (H1) (4)

Chromatin organisation > chromatin structure > DNA bridging > linker histone (H1) (4):
- LOC102583906 (histone H1)
- LOC102586395 (histone H1)
- LOC102589354 (histone H1-like)
- LOC102591139 (histone H1-like)
